Purine catabolism in Bacteroides thetaiotaomicron 7330
Subsystem of AGORA2 Bacteroides thetaiotaomicron 7330, a genome-scale metabolic model of Bacteroides thetaiotaomicron 7330, version 2.01. It holds 9 reactions and 9 genes.

- 5-amino-1-(5-phospho-D-ribosyl)imidazole-4-carboxylate + H+ -> 5-amino-1-(5-phospho-D-ribosyl)imidazole + CO2 in the cytosol. 5aizc decarboxylase (EC 4.1.1.21), encoded by (unknown gene and Bacteroides_thetaiotaomicron_7330__.RAST.CDS.4518) or Bacteroides_thetaiotaomicron_7330__.RAST.CDS.4518.
- Adenosine + H2O -> Adenine + D-ribose in the cytosol. adenosine hydrolase (EC 3.2.2.8), encoded by Bacteroides_thetaiotaomicron_7330__.RAST.CDS.276.
- 2-deoxyadenosine + phosphate <-> 2-Deoxy-D-ribose 1-phosphate + Adenine in the cytosol. Purine-Nucleoside Phosphorylase (Deoxyadenosine) (EC 2.4.2.1), encoded by Bacteroides_thetaiotaomicron_7330__.RAST.CDS.3540 or Bacteroides_thetaiotaomicron_7330__.RAST.CDS.1158.
- Deoxyguanosine + phosphate <-> 2-Deoxy-D-ribose 1-phosphate + Guanine in the cytosol. Purine-Nucleoside Phosphorylase (Deoxyguanosine) (EC 2.4.2.1, 2.4.2.4), encoded by Bacteroides_thetaiotaomicron_7330__.RAST.CDS.3540 or Bacteroides_thetaiotaomicron_7330__.RAST.CDS.1158.
- Deoxyinosine + phosphate <-> 2-Deoxy-D-ribose 1-phosphate + Hypoxanthine in the cytosol. Purine-Nucleoside Phosphorylase (Deoxyinosine) (EC 2.4.2.1, 2.4.2.4), encoded by Bacteroides_thetaiotaomicron_7330__.RAST.CDS.1158 or Bacteroides_thetaiotaomicron_7330__.RAST.CDS.3540.
- Inosine + phosphate <-> Hypoxanthine + alpha-D-Ribose 1-phosphate in the cytosol. Purine-Nucleoside Phosphorylase (Inosine) (EC 2.4.2.1, 2.4.2.15), encoded by Bacteroides_thetaiotaomicron_7330__.RAST.CDS.1158 or Bacteroides_thetaiotaomicron_7330__.RAST.CDS.3540.
- Guanosine + phosphate <-> Guanine + alpha-D-Ribose 1-phosphate in the cytosol. Purine-Nucleoside Phosphorylase (Guanosine) (EC 2.4.2.1, 2.4.2.15), encoded by Bacteroides_thetaiotaomicron_7330__.RAST.CDS.3540 or Bacteroides_thetaiotaomicron_7330__.RAST.CDS.1158.
- H2O + IMP -> Inosine + phosphate in the cytosol. 5-Nucleotidase (IMP) (EC 3.1.3.5, 3.1.3.99), encoded by Bacteroides_thetaiotaomicron_7330__.RAST.CDS.4432 or Bacteroides_thetaiotaomicron_7330__.RAST.CDS.2957 or Bacteroides_thetaiotaomicron_7330__.RAST.CDS.4433.
- Diphosphate + Xanthosine 5-phosphate <-> 5-Phospho-alpha-D-ribose 1-diphosphate + Xanthine in the cytosol. Xanthine phosphoribosyltransferase, reversible (EC 2.4.2.22, 2.4.2.8), encoded by Bacteroides_thetaiotaomicron_7330__.RAST.CDS.3829 or Bacteroides_thetaiotaomicron_7330__.RAST.CDS.3041.